Malonyl-CoA biosynthesis in Flavobacterium hiemivividum

Class: Lipid metabolism. Proteins placed by automatic annotation (unreviewed entries).

Sub-pathway: malonyl-CoA from acetyl-CoA
Step 1 of 1: biotin carboxylase (EC 6.3.4.14). Genes: accC (E0F98_02730, A0A4R5D2J5)
  N(6)-biotinyl-L-lysyl-[protein] + hydrogencarbonate + ATP = N(6)-carboxybiotinyl-L-lysyl-[protein] + ADP + phosphate + H(+) [RHEA:13501]
Step 1 of 1: acetyl-CoA carboxytransferase (EC 2.1.3.15). Genes: accD (E0F98_11975, A0A4R5CYF4), accA (E0F98_11675, A0A4R5CZ38)
  N(6)-carboxybiotinyl-L-lysyl-[protein] + acetyl-CoA = N(6)-biotinyl-L-lysyl-[protein] + malonyl-CoA [RHEA:54728]

Not placed at a step:
Other members. Genes: accC (E0F98_09010, A0A4R5CZJ2)
